Organism: Lactuca sativa
Source: MapMan bin assignment (PLAZA 5.0)

Genes assigned to this bin (2):
- Lsat_1_v5_gn_8_59100
- Lsat_1_v5_gn_5_97280

MapMan bin: Protein biosynthesis > ribosome biogenesis > rRNA biosynthesis > post-transcriptional rRNA modification > methylation > C/D small nucleolar ribonucleoprotein (snoRNP) rRNA methylation complex > component Snu13
Identifier: 17.1.1.2.1.5.4
Parent bin: Protein biosynthesis > ribosome biogenesis > rRNA biosynthesis > post-transcriptional rRNA modification > methylation > C/D small nucleolar ribonucleoprotein (snoRNP) rRNA methylation complex
